Transferases: transferring sulfur-containing groups (EC 2.8) in the metabolic network rhea_AEDAE of Aedes aegypti (Yellowfever mosquito) (Culex aegypti)

- lipoyl synthase: 2 oxidized [2Fe-2S]-[ferredoxin] + [[Fe-S] cluster scaffold protein carrying a second [4Fe-4S](2+) cluster] + N(6)-octanoyl-L-lysyl-[protein] + 2 S-adenosyl-L-methionine <=> 2 reduced [2Fe-2S]-[ferredoxin] + N(6)-[(R)-dihydrolipoyl]-L-lysyl-[protein] + [[Fe-S] cluster scaffold protein] + 2 5'-deoxyadenosine + 2 hydrogen sulfide + 4 Fe(3+) + 2 L-methionine [generic compartment 1]. Genes: Las. EC 2.8.1.8
- molybdopterin synthase: 2 [molybdopterin-synthase sulfur-carrier protein]-C-terminal Gly-Gly + molybdopterin <=> cyclic pyranopterin phosphate + 2 [molybdopterin-synthase sulfur-carrier protein]-C-terminal-Gly-aminoethanethioate + H2O [generic compartment 1]. Genes: AAEL007640 or AAEL015584. EC 2.8.1.12
- molybdenum cofactor sulfurtransferase: L-alanine + thio-Mo-molybdopterin + A + H2O <=> AH2 + Mo-molybdopterin + L-cysteine [generic compartment 1]. Genes: AAEL014381 or LOC5575262 or LOC5575265. EC 2.8.1.9
- molybdopterin synthase sulfurtransferase: S-sulfanyl-L-cysteinyl-[cysteine desulfurase] + [molybdopterin-synthase sulfur-carrier protein]-C-terminal Gly-Gly-AMP + AH2 <=> L-cysteinyl-[cysteine desulfurase] + AMP + [molybdopterin-synthase sulfur-carrier protein]-C-terminal-Gly-aminoethanethioate + A [generic compartment 1]. Genes: Uba4. EC 2.8.1.11
